Organism: Triticum aestivum
Source: PlantRegMap (part 4 of 12)

Genes with the motif in their promoter, continued:
Traes_2BL_D6C2A9BC3, Traes_2BL_62EEAC62E, Traes_7DL_5218A650F, Traes_2DL_5DC29CA02, Traes_2BL_773BDCEBD, TRAES3BF092000050CFD_g, Traes_1AL_251C12A4D, Traes_4DS_D90DFC6A3, TRAES3BF048900080CFD_g, Traes_6BL_7588D9E19, Traes_2AS_E714D8C86, Traes_5AS_946254F01, EPlTAEG00000006811, Traes_6DS_ECF235F48, Traes_6DL_DAEDC33C5, Traes_5BL_377F4D4C6, Traes_5AL_197543F911, Traes_2DS_45F92FDF3, Traes_5DL_4B07965B3, Traes_7AL_E29F805BB, Traes_2AL_813A645BD, TRAES3BF015500060CFD_g, Traes_6BL_A22EF1825, Traes_5DL_FB6BDF277, Traes_2AS_D917848B7,
Traes_4AL_A817C78D7, Traes_6DS_DC698DBA3, Traes_5DL_B23DF2D78, Traes_3AL_ED07B54F0, Traes_7DL_6D797FC981, Traes_5DL_B6471A16A, Traes_1AL_34404D5D8, Traes_1BL_1C9DFF36A, Traes_4BL_45B4B5AE2, Traes_4AS_4CB4C153B, Traes_5BL_852C30796, TRAES3BF059300010CFD_g, Traes_7AS_1135BEC74, TRAES3BF024100010CFD_g, Traes_2BL_FE99DAD2C, TRAES3BF155700060CFD_g, Traes_1DS_D02BC267B, Traes_5BL_332E14540, Traes_4BL_5CEFB59D6, Traes_5BL_E529AF3E8, Traes_4DL_5578D74E1, TRAES3BF016500010CFD_g, TRAES3BF057900010CFD_g, Traes_4DL_26B08E44C, Traes_4AS_FB7A0808F,
TRAES3BF109900070CFD_g, Traes_4DL_C647BF85D, Traes_5BS_A5DF610DD, TRAES3BF061700030CFD_g, Traes_4DS_ECE3F21FA, Traes_2DS_3C2330209, Traes_4DL_58F3F93CA, Traes_7BL_6729064F1, Traes_7AS_2F023334C, Traes_2AL_044127979, TRAES3BF100900010CFD_TG, Traes_7AS_043A1271C, Traes_7DS_304EAFD6B, Traes_2AL_51F2353EC, TRAES3BF092000010CFD_g, Traes_6DS_8AB083B251, Traes_5BS_3F4BB1BB4, Traes_7BS_0B7C600F6, Traes_7AS_DF1A913B7, Traes_5DL_8DFB259AB, Traes_4AL_A658D7DC6, Traes_5DL_16E86485F, Traes_2DL_DE2B3800F, Traes_5AL_2B6B1C6C8, Traes_6BS_8DA290AC9,
Traes_2DL_546B3237C, Traes_6AL_006779D22, Traes_4BL_84545B3BC, TRAES3BF019300050CFD_g, Traes_2AS_486779555, Traes_7DL_9A558BB33, Traes_6AS_EFA364140, Traes_5DL_46C632C69, Traes_2BL_6589A0173, TRAES3BF002300100CFD_g, Traes_2AL_C4C92DC75, TRAES3BF089300020CFD_g, Traes_4AS_CBBAA0282, Traes_2BS_BD56E0E91, Traes_6BS_428744205, Traes_2BS_380EC4D1E, Traes_5BL_642EB7042, Traes_7DS_2F9087BB9, Traes_1BL_3E132CE65, Traes_7BS_785467612, Traes_1BL_79D11B199, Traes_2AL_5A666899B, Traes_4DS_347772019, Traes_4DL_EC4D8752B, Traes_4AL_E2BACF604,
Traes_7DL_F6B8C434F, Traes_2AS_5F1AB3898, Traes_4DL_1C83E15D3, Traes_6DL_BC91B5A5E, Traes_4DL_291AD27BE, Traes_7BS_5417D4F7B, Traes_1AS_8DB13D926, TRAES3BF039600220CFD_g, Traes_4AL_EFDF867AB, TRAES3BF000400040CFD_g, Traes_5BL_04768821D, TRAES3BF171700060CFD_g, Traes_6AS_5A2E36D79, TRAES3BF013700040CFD_g, Traes_5BL_791CEA221, Traes_1BL_B312AA1F1, Traes_1AL_BA617FA40, TRAES3BF064500030CFD_g, Traes_2DS_5CE0A969D, Traes_4AL_B587AADD1, Traes_4BS_D33A94422, Traes_1AS_180C8DF63, TRAES3BF021600030CFD_g, Traes_4DL_F8222D880, Traes_5DL_9608198EC,
TRAES3BF053800050CFD_g, TRAES3BF041000120CFD_g, EPlTAEG00000008620, TRAES3BF108900010CFD_g, Traes_4AL_50BE9231B, Traes_6BL_9E08C07B8, Traes_2DL_F7B9661A0, Traes_2AL_C115DD2A4, Traes_2BL_5945B9FDB, Traes_7DL_A360BDA1E, Traes_4DS_A6EB74E35, Traes_1BS_2EE629420, Traes_4BL_4058B09AF, Traes_2AL_A621EC384, Traes_5BS_93E84E330, Traes_4DS_E78B5F359, Traes_1BS_D00BF5C95, Traes_5BL_91CFC2096, TRAES3BF118100080CFD_g, Traes_1AL_268552E9D, Traes_4AL_F4D19AB9B, TRAES3BF040100020CFD_g, Traes_7DS_EF5DEDD5E, Traes_7DL_BD4912513, Traes_2AL_020E7FD5A,
Traes_1AS_5A379E3F1, TRAES3BF020300080CFD_g, Traes_5BL_FF1CDA020, Traes_1AL_6649489FF, Traes_5DL_788B106BB, Traes_6AL_FFB09C712, Traes_4DL_7A38599FD, Traes_2BL_512057102, Traes_2AL_09A85C194, TRAES3BF032400060CFD_g, TRAES3BF072300220CFD_g, Traes_5DL_E275797CE, Traes_2AL_8394449B2, TRAES3BF093600210CFD_g, Traes_2DS_896F9F33B, TRAES3BF024600040CFD_g, Traes_1BL_59629F72F, Traes_2AL_993ED6D63, Traes_7DL_9EAAF42DC, TRAES3BF035000140CFD_g, TRAES3BF072400090CFD_g, Traes_5BL_2EB1160BA, TRAES3BF061800020CFD_g, Traes_2BL_5EB8EE6F2, Traes_6DL_30AD166CD,
Traes_1DL_E53D205AE, TRAES3BF023400050CFD_g, Traes_4AL_C6F6497E5, Traes_5BS_4DE52F9BA, Traes_2BL_8F164996C, EPlTAEG00000008007, Traes_3B_F3F7FF5111, Traes_2BS_7D119AC0E, Traes_2AL_A4B171C30, Traes_1BS_926E33B9F, Traes_6DL_890E68187, Traes_4DS_897AD6B19, Traes_7BL_F18D8653C, Traes_5AL_6317B9B20, EPlTAEG00000007613, Traes_4DS_8290A2CC9, Traes_4AS_4910E9FC01, Traes_7DL_D4388D308, Traes_2DL_8F5283229, TRAES3BF019000040CFD_g, EPlTAEG00000002414, Traes_5DS_8C81EDC02, Traes_4AS_4EC8658B4, Traes_3AS_E4411C749, Traes_4BS_F5C8786C6,
Traes_2DL_F054FBB1A, TRAES3BF138500010CFD_g, Traes_1BS_7F2A760AE, Traes_7AS_F15CD856D, TRAES3BF276100070CFD_g, EPlTAEG00000000345, Traes_2DS_3041511D9, Traes_1DL_EF4406137, Traes_5DL_B74EDDE7F, TRAES3BF279900040CFD_g, Traes_4AL_0698C0D39, Traes_6BL_9E08C07B81, EPlTAEG00000001557, Traes_2DL_5A1A24113, Traes_4AL_F86AA1EB8, Traes_7DL_0FD6D8ED61, EPlTAEG00000004659, Traes_4AS_77298075B, Traes_7DL_B9439DA60, Traes_7AS_884E046B9, Traes_4DS_AD2883675, Traes_7AS_96CEAC192, Traes_2BS_C31963DF1, Traes_4AL_BC3EC33D9, Traes_4DS_3BE691088,
Traes_5DL_95C0550E4, Traes_6DL_963E5251D, Traes_7BS_F0CE62CCC, TRAES3BF006700010CFD_g, Traes_4DS_2C453AFB7, Traes_2DS_C8CA39D44, Traes_2DS_45FBC1448, Traes_7DS_A7148FE20, Traes_2BL_EC8C17D31, Traes_6AL_91466C09A, TRAES3BF044100020CFD_TG, Traes_5BS_9355F8F11, TRAES3BF154700020CFD_g, Traes_6AL_780948B5F, Traes_7BL_315DF751A, Traes_1AL_486E54C74, Traes_4AL_B8348D56E, Traes_5BL_0A654A16E, Traes_5BL_1B837AF65, Traes_6DS_322D04736, Traes_4DS_D1C345CDE, Traes_2DL_70F83D4B9, Traes_5BL_BCF02BB9E, Traes_5AS_355E2849C, Traes_4BS_E26DE403E,
Traes_7AS_C32D78F36, TRAES3BF024100080CFD_g, TRAES3BF026400060CFD_g, Traes_6DS_152E971F8, Traes_2AL_9D35F6B8F, Traes_4BL_5CA0D5F67, Traes_2AL_581043828, Traes_7DS_772C731EB, TRAES3BF265200010CFD_g, TRAES3BF092100120CFD_g, TRAES3BF136000070CFD_g, Traes_3B_9C0B9A3F6, TRAES3BF108700060CFD_g, Traes_5DL_4E890ABF3, Traes_2AS_0CDF65B63, Traes_1AS_C4ED9BEE6, Traes_6AS_88F0CBEC0, Traes_5BS_39B20151B, TRAES3BF050800070CFD_g, Traes_2BL_14AB47DA7, Traes_6DS_EB2792D34, TRAES3BF065400220CFD_g, Traes_5BL_85E599AA7, Traes_6DL_F2CADEFF6, Traes_4DL_96F8D5869,
Traes_2AS_DA35FD5951, Traes_7DL_DF61CFE66, Traes_2DL_ADC51BF73, Traes_1BS_D2F76B19C, Traes_7AL_A62B0137C, TRAES3BF100600030CFD_g, Traes_5BL_7771BF1EA, Traes_4BS_AE037BE90, Traes_5BL_3672E06B3, TRAES3BF082800030CFD_g, TRAES3BF011500020CFD_g, Traes_1BS_A4FD92A76, Traes_2AL_3590EA0E01, TRAES3BF161200020CFD_g, Traes_4BS_342A62CE6, Traes_3DL_107CEA95F, Traes_6BS_1AE1C47BC, Traes_6DS_C858983B7, TRAES3BF005200020CFD_g, TRAES3BF058100020CFD_g, Traes_6DS_F78138578, Traes_3AL_335A4A01F, Traes_3DS_5D10EC11F, Traes_1DS_B8D61CDF5, Traes_4DS_D18C9802A,
Traes_5BL_FC17DA5AF, Traes_4DL_C5FD22CD6, Traes_6AS_EE73C76541, Traes_2AS_567D55FC11, Traes_7BS_83B06D480, Traes_6AS_B211B0425, Traes_1BL_3BAB2E95C, Traes_5BS_AE79E175F, TRAES3BF073700080CFD_g, Traes_6AS_BAB3B9D53, Traes_1BL_92756E39D, Traes_7AL_65F481DB9, Traes_5BL_A595B1943, Traes_1AL_65B4AE424, Traes_4BL_A0A7F2AEC, TRAES3BF052700370CFD_g, Traes_5DS_094A03C13, TRAES3BF043600060CFD_g, TRAES3BF016000030CFD_g, Traes_5DL_B50ED8913, Traes_4BS_929E7B27B, Traes_5BL_2C60CECF9, Traes_5BL_B3C301E2D, TRAES3BF042200020CFD_g, Traes_1AL_7741BDA75,
TRAES3BF021900050CFD_g, Traes_2AS_53C8AC90B1, Traes_6AL_11FB779F0, Traes_5DL_EF1C26105, Traes_3DL_92B13A169, Traes_2AL_A16EC1B9E, Traes_1DL_EB9B9D05E, Traes_7DS_C6BEE3896, TRAES3BF019500010CFD_g, Traes_5BS_585ED2003, Traes_4AS_6411D2E1F, TRAES3BF036000240CFD_g, TRAES3BF006900120CFD_TG, Traes_6AS_B212BB762, Traes_6AS_C79E58954, Traes_2BL_84835AD30, Traes_2BL_00AE7566B, Traes_5BS_19010BBF8, TRAES3BF090300050CFD_g, Traes_7DL_D4D8DC2EA, Traes_4BL_6806F5A87, Traes_7DS_B57694259, Traes_1DS_C5434CCB9, Traes_5DL_90126DC7F, Traes_4DS_AFB45548E,
Traes_1AS_E8626D5071, Traes_6AS_0F84F5706, Traes_6AL_3A8E5DF49, TRAES3BF077600080CFD_g, Traes_4AS_745A8385E, Traes_2DL_EB64B7305, Traes_6BL_8093EA50C, Traes_6DL_D38F3257B, Traes_4AL_AAEC3B435, TRAES3BF039300030CFD_g, Traes_5BL_CF92DFA60, Traes_1BS_61A7400EE, Traes_7AS_3D6C5F052, Traes_6DS_7ECADBFD1, TRAES3BF160400010CFD_g, Traes_2DS_45219068E, TRAES3BF091600060CFD_g, Traes_5BL_282EED725, TRAES3BF048700030CFD_g, Traes_4BS_481E26C44, Traes_5BL_A522C62D1, EPlTAEG00000000382, Traes_2BL_EA2B95CF0, TRAES3BF046300200CFD_g, Traes_2BS_AE51B02ED,
Traes_6AL_73DF873F8, Traes_1BL_B7C41EBAD, Traes_7DL_2C70F034C, EPlTAEG00000002710, Traes_4BS_B80C7A1FE, Traes_1BL_78443376F, Traes_4DS_9887C5315, Traes_6AL_DA968B107, Traes_6DL_1D27A5347, Traes_5AL_21B15DC54, Traes_5DL_36274FF93, Traes_4BL_1368C9146, Traes_4BS_AB9EE132F, Traes_1BL_B6D397967, Traes_6AS_8E9D3294E, Traes_4DS_ABA832849, Traes_3DS_417F841C7, Traes_6DL_AAFBD5279, TRAES3BF064800160CFD_g, Traes_5BS_CE5746B51, Traes_7BL_956842621, Traes_4BS_928979F20, Traes_2DL_9A5596BB0, Traes_2BS_1733E4AAF, Traes_1AL_B649BCDF6,
Traes_5DS_23E7A2EDE, Traes_1AL_65A99675F, Traes_1AL_F171CDC68, Traes_5AS_2C7433827, TRAES3BF053200010CFD_g, Traes_2BL_70D90E0A31, Traes_5BS_A651F57B9, Traes_4DS_B4AAB9463, Traes_2DL_719D7670E, Traes_6AL_AB5FBEBF0, Traes_4DL_FD862E0CA, Traes_5BL_630B8A0B9, Traes_1AS_C1C254BCE, TRAES3BF058900120CFD_g, Traes_4BL_06F78B23C, Traes_7DL_45EB0785F, Traes_4DL_82275C845, Traes_5BS_21F9814E6, Traes_6DL_DBCA4E7D8, Traes_4AL_1F49A9D0D, Traes_4BS_ED5BCA38E, Traes_6DL_2905111FF, Traes_5BS_4B7C2C773, TRAES3BF066000110CFD_g, Traes_7DS_677D1DF9F,
Traes_2AL_19401E3F3, TRAES3BF060000110CFD_g, TRAES3BF177500090CFD_g, Traes_6DS_0515A0974, Traes_4DS_AAA25A43E, Traes_2DS_FFD464774, Traes_5DS_A37C42B50, Traes_5DS_74CC0DF6D, Traes_7DL_AABFA3FB0, Traes_6AL_28BDFC98C, Traes_4DS_CECAC33D6, Traes_2DL_F2D3DED15, Traes_4AS_D080DDBAA, Traes_5DL_03E3F9C28, TRAES3BF064800200CFD_g, Traes_4BL_3EFFEDE44, Traes_2DS_BA429F6E1, Traes_2DL_E2E912AFF, Traes_2DL_12965A54A, Traes_1AL_64366944B, Traes_2AL_EF33FBBBA, Traes_2BS_2C79AE2DE, TRAES3BF047500150CFD_g, Traes_1AS_A1DE8B007, Traes_2AS_25C93FD291,
Traes_5DL_7C5517ADE, Traes_5DL_27E86A902, Traes_2DL_E5188AACC, TRAES3BF043700210CFD_g, Traes_4DL_AC4C6DC4F, Traes_5BL_2F5DE2FA9, Traes_6DL_3374D6905, Traes_3AL_C49AB49DA, Traes_7BS_E67B3797A, TRAES3BF038400010CFD_g, TRAES3BF065700010CFD_g, Traes_6AS_2C2D20C5D, TRAES3BF064300010CFD_g, Traes_1BL_F02B542D9, Traes_4DS_39D51FA67, Traes_6DL_3BF4523A7, Traes_6AL_3758237C8, Traes_4AS_47330F290, TRAES3BF096800140CFD_g, Traes_7DS_EEE208470, Traes_2AL_99E38D2A7, TRAES3BF110300080CFD_g, TRAES3BF015400010CFD_g, TRAES3BF037500070CFD_g, TRAES3BF046300080CFD_g,
Traes_4AL_19DEC1CDA, TRAES3BF266500010CFD_g, Traes_7AS_ECE4D94702, Traes_1BS_862991C97, Traes_2DS_AEF4C5864, Traes_2BL_23678833C, Traes_1DS_1A1F33C70, Traes_2BL_26CA9BD3B, TRAES3BF099700020CFD_g, Traes_7DL_23951D4B4, Traes_6DS_85BB674BE, Traes_4AS_6B1AEFACE, Traes_6AS_8DF66BB71, TRAES3BF069100090CFD_g, Traes_2DL_49A1EAC27, Traes_1BL_3683C84E8, Traes_4BS_2F9F9656E, Traes_2AL_5D1EF96F1, Traes_2DL_1676068FB, Traes_2AS_2ADC2212F, Traes_5DL_0A7A22BEB, TRAES3BF056900010CFD_g, Traes_1BL_CC812D7C7, Traes_4BL_EE748D578, Traes_6DS_883C011AD,
Traes_2BS_92A0A645C, Traes_5DL_E2477BC0B, Traes_4DL_BC49257FE, Traes_1DS_B286C6A3F, Traes_4DS_2E5D3C896, Traes_3AL_FB7B7D399, TRAES3BF003200120CFD_g, Traes_6DS_425AC7525, Traes_4DS_8CB82F08D, Traes_7AS_200939CE7, TRAES3BF029600050CFD_g, Traes_2BL_14A4DD6F8, Traes_4DS_06A5CFDBB, Traes_2DS_0C506F769, Traes_4DL_FB91C1B94, Traes_2AS_9694B07CC, Traes_7AL_1A2E3CC902, Traes_5BL_9C1504362, TRAES3BF053500100CFD_g, Traes_4AL_7830D8A96, Traes_3DL_BCFF5E279, Traes_5BL_2748468D7, Traes_3AL_50575ADC9, Traes_2AS_5A0BCB6E0, TRAES3BF098500060CFD_g,
Traes_1BS_1CDBB0B18, Traes_4BL_09FC713DC, Traes_7DL_F652F42F0, Traes_2BL_C95A23BBA, Traes_6BL_C76300C4F, Traes_7BL_68517E941, Traes_1AS_A97D04B6E, TRAES3BF115300050CFD_g, Traes_3AL_B0460F201, TRAES3BF152500020CFD_g, Traes_1BS_687934F7D, Traes_6AS_5F9380E0C, Traes_1DS_F68C7B61E, Traes_3AL_31FF078A6, Traes_6AL_9AABD35D5, Traes_4BS_7F9ED09A6, Traes_1AS_605E9E162, Traes_2DL_F692F954F, TRAES3BF089300150CFD_g, Traes_6BL_6E0D337F4, Traes_3B_F766C715C, Traes_7DS_4563FC5AE, Traes_1DS_5E944B531, Traes_2DL_7FE3DC546, Traes_2BL_BE106E0D7,
Traes_6DL_390A74340, Traes_2BL_2ECC216F7, Traes_7DL_BED1270C4, Traes_3DS_180235860, Traes_3B_9E2101666, Traes_1AL_00DE5195E, Traes_3B_BED905C12, TRAES3BF016800080CFD_g, Traes_5DL_834E4B05E, Traes_2DL_A8F2F635C, Traes_2BL_8F3FAEECB, Traes_6BL_F5889C649, TRAES3BF032700060CFD_g, Traes_4DS_DFB744C81, Traes_1BL_2DE1B0930, Traes_4DL_90DB24B4F, Traes_7DL_343A252DC, Traes_7DS_E788EA913, TRAES3BF060600140CFD_g, Traes_4DL_E1C031D67, TRAES3BF094400010CFD_g, Traes_6AL_87D18044A, Traes_6AL_504694AF0, Traes_7DL_5758C6DBF, Traes_2DS_10A67CFD4,
Traes_3AL_0A318B46E, Traes_6AS_480364CD5, Traes_5AL_664A76526, Traes_1AS_9AC5D25F3, Traes_5DL_A58C303FF, TRAES3BF142600010CFD_g, Traes_2AL_1D09CBA04, TRAES3BF053500090CFD_g, Traes_1BL_B138B0027, Traes_5DS_4F70EFC77, Traes_7AS_DE627AE1C, TRAES3BF044200290CFD_g, Traes_4AL_148C58509, Traes_1DS_0065FFFFF, Traes_4DL_3FBD1B99B, TRAES3BF045000010CFD_g, Traes_7AL_871814FB8, Traes_2DL_4A416C14E, Traes_1BS_2D1B88D3C, Traes_2BS_72421CA2B, Traes_2BL_6CEC0E501, Traes_1AS_0E5E124B1, Traes_6AL_96665E11C, EPlTAEG00000000909, Traes_7DL_C8D5535E3,
Traes_7DL_5C0E20D7F, TRAES3BF016200120CFD_g, Traes_6AS_923779671, Traes_6DS_A490DF33E, Traes_5DS_ABB2F8F31, Traes_3DS_C141A0B81, Traes_2DS_6CD8340F8, Traes_5DL_7A47AEC12, Traes_2AL_73928B530, TRAES3BF091400240CFD_g, Traes_4AL_868344D81, TRAES3BF048700090CFD_g, Traes_6DS_6A0696911, Traes_1BS_314D40EB2, TRAES3BF002300110CFD_g, TRAES3BF135600040CFD_g, Traes_1AL_F636EC6F4, Traes_5BL_D002E00F01, Traes_4DS_687F71DC5, Traes_2BS_BB1D1F471, Traes_1AL_2312E9D23, Traes_6AL_4A7D521EB, EPlTAEG00000007539, Traes_1BL_59141668C, TRAES3BF280100010CFD_g,
TRAES3BF024200050CFD_g, Traes_2AL_264BF03F4, Traes_2DL_44D44B42B, Traes_2AS_6B52B5150, TRAES3BF062000010CFD_g, Traes_1DS_8333C4583, Traes_6DS_E0ADDF138, Traes_2AS_D2DB0E357, Traes_7DL_712666F74, Traes_4DS_94005294B, Traes_1DL_1B30FD877, TRAES3BF090300100CFD_g, Traes_1AL_6C6E11E9B, Traes_7DL_0176A3542, Traes_2BS_019FCAD9B1, Traes_2BS_999491428, Traes_7AL_27D6A6CD1, Traes_2BS_E7D211A51, Traes_2BL_C9BB93552, Traes_5BL_FAB985C54, Traes_5BL_612C62DE9, TRAES3BF043600130CFD_g, Traes_1BS_59C67B526, Traes_5BL_FFE442D18, TRAES3BF056800110CFD_g,
Traes_2AS_4F5545ADB, Traes_5DS_677A97159, Traes_4AS_E54C88DDB, Traes_4DL_CECD2DD03, Traes_5BL_6565F0764, Traes_4AL_83D4C0825, TRAES3BF067800260CFD_g, TRAES3BF089600040CFD_g, TRAES3BF105800100CFD_g, Traes_5DL_BF4213CF4, Traes_2AS_E82A7163B, Traes_6DS_93C7DA2261, Traes_4AL_EBC56E395, Traes_2DS_3E4E3BEFC, Traes_6BS_C2F3E3859, Traes_6AS_FC80B27B1, Traes_4DL_D12504B88, TRAES3BF036800150CFD_g, Traes_5BL_16E46A346, Traes_5DL_714654FB4, Traes_3AL_270B1C177, Traes_6DL_692CEF6C8, Traes_4BL_2BF8B1666, Traes_5DL_A7465270F, Traes_7DL_F990AAAF9,
Traes_6DL_F5C01EC1A, Traes_4DL_06E8E6F6C, Traes_6AL_561375D3B, Traes_4AL_0B09AAAC7, Traes_1AS_4C5DB717C, TRAES3BF064800040CFD_g, Traes_2AS_C2E62F932, TRAES3BF010400410CFD_g, TRAES3BF020100030CFD_g, Traes_2BL_EC04360CB, TRAES3BF052500050CFD_g, Traes_7DL_9241A3F86, Traes_2DL_B766A2857, Traes_6AS_4BC409E71, Traes_5BL_94F8310B1, Traes_2AS_49F9C2E5D, Traes_2AS_320F991FA, Traes_5DS_026836070, Traes_5BL_BD06E9603, TRAES3BF093200080CFD_g, Traes_7AL_37A35A951, Traes_4AL_12862D3F2, Traes_2BS_7AA0CDF52, Traes_7BL_16F8858AC, TRAES3BF084200020CFD_g,
Traes_4AS_45B3A61CD, TRAES3BF078400010CFD_TG, Traes_5AS_073CAB1CC, Traes_4BL_90B17241E, Traes_4DL_D5982E5C6, Traes_6DL_92A0F4993, Traes_2BS_22C910CDC, Traes_2BS_72A5D886B, Traes_6AL_C44818558, Traes_2BS_A7C44D5DA, TRAES3BF113100040CFD_g, Traes_2AL_E9BFA084F, Traes_4AL_9EAD22CAB, TRAES3BF117800030CFD_g, Traes_7DL_7ABC73DEF, Traes_7BL_3DD2ED8CC, Traes_4AL_67A4C9616, Traes_2BL_99D8E10C4, Traes_2BS_FB8DAAE10, TRAES3BF276600030CFD_g, Traes_6BS_C73BCAF43, Traes_2BS_5EE1EB5E7, Traes_2BL_8339D35AC, TRAES3BF064800020CFD_TG, Traes_7DL_65EC01395,
Traes_4AS_4AF02549E, Traes_6DL_B564E88AB, Traes_2DL_21505C158, Traes_5DL_ACAAADA59, Traes_5BS_2A0BD72CE, Traes_5BL_0702EF5851, Traes_5DL_DD8A0F6BE, TRAES3BF242100010CFD_g, Traes_7AL_A29BB4013, Traes_4BL_D62C8D3DE, TRAES3BF082500090CFD_g, TRAES3BF044200160CFD_g, Traes_2AL_006D08E13, TRAES3BF045700040CFD_g, Traes_4BS_B37F20F32, Traes_1BL_FE9ED0635, Traes_2DS_93A843927, Traes_1DS_5CB828A48, Traes_2AS_3D20692B8, Traes_3AL_838AB2D97, Traes_7DL_42A948988, Traes_6AS_9AA76345D, TRAES3BF093200050CFD_g, Traes_5AL_19DBD0B75, Traes_7DL_CB2751EB7,
Traes_5BL_0B274B1F5, Traes_5DL_590431E44, Traes_6BS_080DBDAF0, TRAES3BF024200070CFD_g, Traes_5BL_591C2EA40, Traes_2AS_E5AB3458C, EPlTAEG00000000713, Traes_5DS_8FC433961, Traes_4AL_502C027ED, Traes_2AS_76163A005, Traes_1AL_D18DFBD73, Traes_2DS_8FAE3E278, Traes_5DL_F12AF5F51, Traes_6BL_2104F03BC, Traes_4AS_2035C95B5, Traes_5BL_2516390D9, Traes_4DL_DE623DEE4, Traes_7BL_F01C92FC7, Traes_3AL_137E874E4, Traes_3AL_D23DC53CB, Traes_7DL_B994066FA, Traes_5DL_F19368496, Traes_5BL_3B2B6C933, Traes_4BL_8539D8961, Traes_6AL_63893A634,
Traes_7AS_4AF584818, Traes_4DS_CE3D7442C, Traes_1DS_543CC7DC9, TRAES3BF056700040CFD_g, TRAES3BF098300020CFD_g, Traes_2AL_C9A69DBA9, Traes_5BL_32050EC2C1, Traes_4DS_B6DBAD859, Traes_5DL_CBACC821F, Traes_1DL_68654992D, Traes_1DL_BD5E225AC, Traes_2DL_53A42F39A, Traes_4DL_C12FCA838, Traes_5DL_BA3003BC6, Traes_2AL_267139D49, Traes_4DS_96D3E25D1, Traes_7DS_A96ECFE87, Traes_7AS_BE336DC2E, Traes_1AL_2D05BFB1A, Traes_2DS_8AEDC705C, Traes_2BS_C527278E9, TRAES3BF064300030CFD_g, Traes_1BL_5AE63535D, Traes_5BL_B55C18B26, Traes_2DS_E8B3ED40A1,
Traes_7AS_EF3448F91, TRAES3BF007400020CFD_g, Traes_4BS_DB082B79D, Traes_7AS_F91D8701E, Traes_2DS_361FA5A12, EPlTAEG00000004032, Traes_4DS_0A2851AA7, TRAES3BF073300080CFD_g, TRAES3BF086800080CFD_g, Traes_5BL_79B9D50251, Traes_2BL_831F76FBB, Traes_2DL_263822AF4, TRAES3BF073300040CFD_g, Traes_3AL_E8CC93F9D, Traes_1AL_53F1FB768, Traes_4BL_CC0973F16, Traes_2AL_1AD2DDF83, Traes_5BL_4CA71C036, TRAES3BF041100010CFD_g, Traes_5BL_D8830A0DF, Traes_5BS_62ED1B1AC, Traes_2BL_0C3ADFA9F, Traes_2AL_5B4F79969, Traes_2DL_1B2F5B7B9, Traes_6DL_C348AA09E,
Traes_5DS_78AA199E0, Traes_5AS_91BEB6A34, Traes_4BS_B7F411B07, EPlTAEG00000005267, Traes_2AL_421E9BA7A, Traes_5BL_DB7BFC529, Traes_4AS_5A54B2F30, Traes_1AS_C1035DE77, Traes_2BL_9A2BFD5E3, Traes_5DL_D974E5AD1, Traes_4BL_389DABB9B, Traes_2DL_19FE795D8, Traes_4BL_66ED55B9E, TRAES3BF010400420CFD_g, TRAES3BF078300040CFD_g, Traes_7BS_1F3BC5040, Traes_1AL_7C84271CC, Traes_2AL_7B0F93F84, Traes_5DL_7C4757315, Traes_5BL_43CD5823A, Traes_7AL_A7C5F0C23, TRAES3BF091100050CFD_g, Traes_4DL_7C06D6CD6, TRAES3BF025700080CFD_g, Traes_4BL_3000DF312,
Traes_4BL_30200D1CC, Traes_2BS_53F22A555, TRAES3BF098800230CFD_g, Traes_1BS_892591EC7, Traes_2DL_F2B1417DC, EPlTAEG00000005136, Traes_5BL_A8C19DCED, Traes_4DL_B6D9DFB9F, TRAES3BF072600040CFD_g, Traes_1DL_163F89596, Traes_5BL_EDB3E6AD6, Traes_7AS_3A59419F1, Traes_2BL_0BEBD0D74, Traes_4BS_09485E9071, Traes_5AL_CF772BD38, Traes_6AS_81E9CAB7C, TRAES3BF040300040CFD_g, Traes_6BL_B706DF460, Traes_2BL_5943C59CB, Traes_4BS_75D8206D0, Traes_7AL_625C36B07, Traes_1BS_2511A5E5E, Traes_4DS_5E7BE8148, Traes_7DL_39720E4C1, Traes_6AL_3E7173872,
Traes_5BL_1923931ED, Traes_4DL_874B7B04D, Traes_2BS_2DF6D06D5, Traes_6AS_6FE528AD1, Traes_6AS_96DADEE3D, Traes_6AS_BC6C6225E, Traes_2DS_B9822ABEC, Traes_5AL_0111F1298, Traes_2AS_F2967D6F7, Traes_4BL_84D4A3760, Traes_2DL_CD2908045, Traes_2BL_9EE3A68FD, Traes_2BS_02A1D8B64, Traes_2AL_3E18AC3761, Traes_1DS_CFAF16373, Traes_2AL_19ED71E09, TRAES3BF009500070CFD_g, Traes_3B_8602F4480, Traes_4DL_C19E5330B, Traes_6DL_57CCFC998, TRAES3BF008500160CFD_g, Traes_2AL_A900DDD30, Traes_6DL_6F337B912, Traes_2BS_9A3A0C6E9, Traes_6DL_917E6755E,
Traes_5BL_CB576F25B, Traes_4AS_71D646704, Traes_1BL_337760BBE, Traes_2BS_9DF80EC9F, Traes_1AL_5787B4774, Traes_5BS_0F8637ADA, Traes_2BL_F49E62B6E, Traes_6AL_ECEBD0B92, Traes_2BL_C313CAB22, Traes_2DL_604C21F41, EPlTAEG00000008348, Traes_4DS_20B446B15, Traes_4BL_28618DD29, Traes_4AL_B33356E05, Traes_1AL_D963D0691, Traes_7DS_C8737E46F, Traes_6DL_9005A6EE5, Traes_4DS_AE1B1438E1, Traes_5BL_298D4A0B22, TRAES3BF091400290CFD_g, Traes_2BS_E8B001F43, Traes_2BL_CEDF4CB841, Traes_1AL_0E2F234B3, Traes_2AS_ABD0952EF, TRAES3BF168900030CFD_g,
Traes_4BL_0070A23BF, Traes_2AL_FBCB08F56, Traes_2DL_F12B539BD, Traes_5BL_C52B6F6D6, Traes_7DL_9589FBBE5, Traes_1AS_ECBA655E1, Traes_4DL_757A110D21, Traes_2BS_2619205C7, Traes_7BL_D68369B0F, Traes_6AL_6D2C5BA1F, Traes_4DS_3CD86327C, TRAES3BF014100060CFD_g, Traes_4BL_65B83C77D, Traes_2DL_2C401100E, Traes_6AS_AC24F31A6, Traes_7DS_9187110B2, Traes_4BS_04CFBA13E, TRAES3BF010700010CFD_g, TRAES3BF084200010CFD_g, Traes_2BS_1B3E61DE0, TRAES3BF136100010CFD_g, Traes_5DL_5D9A58F00, Traes_1BS_DAF83523B, Traes_2BL_D4D710281, Traes_3AL_D002DACEE,
Traes_5BL_47EB5C6B2, Traes_7DL_28611AD8D, Traes_7DS_1ED1F2D18, Traes_2AL_84DE2C67B, Traes_2BS_F5283031D, EPlTAEG00000007707, Traes_5BS_5F0F22D1F1, Traes_5BS_F8AEA1089, Traes_6DS_FF0441032, TRAES3BF083000110CFD_g, Traes_4BS_58D2AD554, Traes_5BL_DD710433A, Traes_2DS_5E0483E62, TRAES3BF045700070CFD_g, Traes_7DL_FCD23BB40, Traes_4DL_2F101BBCA, Traes_1DS_23D74E26E, Traes_6DL_CC76E71CB, Traes_4DS_7B83954C5, Traes_1BL_72EC293D2, Traes_5BL_DE1B9668E, Traes_5BL_24002FBA5, Traes_1BL_FE64E1156, Traes_1AS_7FBAD84A9, Traes_7AL_7637B6705,
Traes_5DL_98FA0887C, EPlTAEG00000008097, Traes_6DL_3C24839E6, Traes_4AS_57A0BC13C, Traes_5DL_DA8C73227, Traes_2BL_8528DAC4D, Traes_6AL_54C680E88, Traes_6AS_67E068EB5, Traes_5DS_52F4A7A4E, Traes_6DL_080D71070, Traes_5DL_E15C27E9B, Traes_1AL_480E5DC12, Traes_6AL_182AC0B59, Traes_4BL_2152C0D11, TRAES3BF056100010CFD_g, Traes_6DS_26C5A0A44, Traes_5BS_DADEB6442, TRAES3BF090300120CFD_g, Traes_7DS_E5D9B199A, TRAES3BF002300120CFD_g, Traes_4BS_E4D27B92C, Traes_7DL_3F49AF0E1, Traes_4AL_3A009739E, Traes_2BL_A544F7DD9, EPlTAEG00000000918,
Traes_5DL_E1F6728A9, Traes_4AL_7E93C2ECA, Traes_1DS_05FFE2885, Traes_2BS_BFA4E36B5, Traes_5DL_F8704A24F, Traes_2BL_D21167F08, TRAES3BF071200050CFD_g, Traes_2BL_AE397F2E6, Traes_6AL_81EB49F43, Traes_4BL_840A609C1, Traes_5AL_6A2992B63, TRAES3BF072600060CFD_g, Traes_6AS_3DD074B5D, Traes_4DS_E12CB4701, Traes_5DL_7DDDB5C1B, TRAES3BF061100160CFD_g, Traes_5BS_0BE445E96, Traes_1BL_279FB9942, Traes_4AL_B6992AAA6, Traes_2AS_F55AA664F, TRAES3BF006600020CFD_g, TRAES3BF157000100CFD_g, Traes_6DS_9B2107C08, Traes_5BL_CF40B04B3, Traes_6AS_EC7AABE49,
TRAES3BF084900050CFD_g, Traes_4DL_40ED99847, Traes_2AL_90299B16F, Traes_5BL_484424449, Traes_2BL_13F87C128, Traes_4AL_7F1220546, Traes_6AL_988B943A0, Traes_2AL_2E390C164, Traes_2BS_0169C1D1C, Traes_2BS_8281050F1, Traes_6DL_D04EECB36, Traes_7DL_EFA077554, Traes_7AS_FDAB4F643, Traes_7DL_CFEFE280C, Traes_5BL_0FB82E7C8, Traes_3AL_E402EF78D, TRAES3BF060000010CFD_g, Traes_6AL_2A1DD517B, Traes_5DL_B6AFD809F, Traes_4DS_F24DCE987, Traes_5DS_F4E2D3CF5, Traes_3AL_89B05B77D, Traes_4AL_2416286BE, Traes_4BL_A289962F6, Traes_2BS_E953471B8,
Traes_6AL_FBE0A3EDE, Traes_1DL_C4C0306FA, Traes_2AL_AB7879087, Traes_5DL_4B8443BA3, Traes_1DS_A20A4E400, Traes_6DS_C01E12F20, Traes_2DS_91477C666, Traes_4BS_2A9A7C4A5, Traes_6BL_5A3A7F8C9, TRAES3BF176600020CFD_g, TRAES3BF075200020CFD_g, TRAES3BF012600050CFD_g, Traes_7DL_1C33E7915, Traes_2DS_15F7BEA6F, Traes_2AL_EC9A23F80, TRAES3BF128700050CFD_g, Traes_6AS_2CE740C42, TRAES3BF053400010CFD_g, Traes_5BL_1D39417A2, EPlTAEG00000006148, Traes_2DL_71E39AF66, TRAES3BF033000060CFD_g, Traes_5BL_643D39BE5, Traes_7DL_7475BCD31, Traes_5DL_88EED21D7,
Traes_7AS_8257B2226, Traes_7BS_35310E0E0, Traes_7DS_878E5175A, TRAES3BF029400030CFD_g, TRAES3BF076300080CFD_g, Traes_5BS_21DB8A725, Traes_2DL_87F0462EA, Traes_5BS_0C2001BB3, Traes_4BS_15214E5A9, Traes_1DL_B00D340AF, TRAES3BF057800010CFD_g, Traes_4DL_CDDD5E13E, Traes_5BL_BF74C88F71, Traes_1DS_2E1337F52, Traes_2AS_7EC007005, Traes_2BL_3C2184ED4, Traes_4BL_9169413D4, Traes_4AS_513C1C166, Traes_1BL_5838C5EE4, TRAES3BF201400060CFD_g, Traes_1BS_7D07C577C, TRAES3BF132100010CFD_g, Traes_4DL_E3AE59EA9, Traes_3DS_561941A6E, Traes_1BS_CFF6DF7BB,
Traes_4AS_78214224F, Traes_5BL_78BE1CCF1, Traes_5DS_4BCD5C8FE, Traes_7AS_33B69C96D, Traes_2DL_8D1ED2A38, Traes_7AS_4A935D824, Traes_4BL_047C6F1E8, Traes_5BL_D4E7387C9, Traes_6BL_3C07B33A1, Traes_4AL_3474380C8, Traes_1AL_2E1250DAE, Traes_4AL_9C8E398AD, Traes_2DS_35EE45BA2, Traes_5BL_FF98120DF, Traes_5DS_0575BE978, Traes_1BS_2C06A7DD9, Traes_5BL_0F4355CA9, Traes_6DS_2B4DD9F90, Traes_5BL_FE4793D6A, Traes_6AS_0ED73A4BB, TRAES3BF136100030CFD_g, Traes_1DS_826841555, Traes_5DL_DBE8E64C4, Traes_7AS_C9FAD8A6A, Traes_4AL_185A11E81,
Traes_4BL_70800071B, Traes_2BS_540A7DC0D1, Traes_6DL_2A8470A5D, Traes_6BL_C15B755A1, TRAES3BF074400020CFD_g, TRAES3BF066900040CFD_g, Traes_2AL_7DACC0EBE, Traes_7BL_FF38849A6, Traes_5DL_160DE1CF7, TRAES3BF144700110CFD_g, Traes_2AL_C4758D6A6, Traes_5BL_49E1A448B, Traes_4AL_BF03B5E09, Traes_2BS_7AB0ECE23, Traes_1AL_31AF10130, Traes_6AS_D0BB30B85, EPlTAEG00000002787, Traes_5AL_5CCF448DC, Traes_4AS_4C8DE9079, Traes_2AS_E20B03FCA, Traes_5BS_D0F88D077, Traes_6AL_4ACB2738B, TRAES3BF092500010CFD_g, Traes_3DL_4ECE85DE1, Traes_2AL_AA3887DAD,
TRAES3BF104400140CFD_g, Traes_4AL_DF6F2E533, Traes_4AS_D31E69DB4, Traes_1DL_58E642BD0, TRAES3BF089200050CFD_g, Traes_5AS_CD9B3AA8F, Traes_5BS_F56E72D93, TRAES3BF031900040CFD_g, Traes_7DL_88C5DE3C4, Traes_5BL_281A4A114, TRAES3BF091400340CFD_g, Traes_7DS_FEB82EBA4, Traes_4DL_FDB640B2B, TRAES3BF050800180CFD_g, EPlTAEG00000008265, Traes_7AS_9E434596C, TRAES3BF177500080CFD_g, TRAES3BF024100060CFD_g, Traes_5BL_1D07AA86C, Traes_2AL_85DEC70B8, Traes_2AS_60541FEFF, Traes_4DL_8D3CD8AAA, Traes_2AL_E0AB32412, EPlTAEG00000003705, Traes_5DL_16E4E263A,
Traes_4BL_B9D1E9C99, Traes_2BS_4191DA197, Traes_2BS_57D51731D, Traes_5BS_8D0EB1F46, Traes_5DL_146510FC6, TRAES3BF135100040CFD_g, EPlTAEG00000000441, Traes_2BL_E96E50135, Traes_4BL_BA2E3A17E, Traes_2BS_188C86AC7, Traes_1AL_9C65B349F, Traes_5DL_C55DE0301, Traes_1DS_B810E9D11, Traes_2AL_0245451A4, Traes_7DS_805683666, Traes_7BL_6328B6853, Traes_4BL_CA75218B5, Traes_6AS_AFEEDC190, Traes_1DL_854FC8EDD, Traes_5BS_9B199BDA9, Traes_4AL_DE29C117A, Traes_2BS_271E1CF6E, TRAES3BF008800030CFD_g, Traes_4AL_1C63E8B90, TRAES3BF097000010CFD_g,
TRAES3BF092500060CFD_g, TRAES3BF182400010CFD_g, TRAES3BF015000010CFD_g, Traes_6DS_18C6E11D3, Traes_5DS_DFB392B4E, Traes_1BL_D3E2887F4, TRAES3BF078500360CFD_g, Traes_4DL_A379ABAE9, Traes_7DL_2D36486FF, Traes_5BL_AE4D58934, Traes_2AS_E7FED0F00, TRAES3BF279000210CFD_g, Traes_1BS_C1187336E, Traes_6DL_C96E2AD60, Traes_3AS_03F5CA04E, Traes_4DS_477608CF9, Traes_3AS_66E201F3D, Traes_4BL_5091DE58E, TRAES3BF049800180CFD_g, Traes_7AL_EC780485C, Traes_4DL_FB86582B5, Traes_4BS_5C2F45F5B, Traes_2BL_383B7C51A, Traes_6DL_743B2910D, Traes_7DL_F692591E3

Regulon: Traes_2BS_B1A73C7A8 targets
